french type sialuria pathway
Heterocephalus glaber, Rat Genome Database Pathway Ontology annotations

Alterations in the biosynthetic pathway of sialic acid (N-acetylneuraminic acid) lead to its excessive accumulation in the urine, resulting in several phenotypes.

Identifier: PW:0001702
Synonyms: french type sialuria disease pathway
Parent terms: is a sialic acid storage disease pathway
Evidence codes: ISO sequence orthology

Genes annotated directly: ISO from SMPDB (16):
Amdhd2 Nagk Uap1 Cmas Gfpt1 Nanp Nans Slc17a5 Gnpda1 Hexa Chit1 Gnpnat1 Gne Npl Pgm3 Hk1
